MapMan bin: Cell wall organisation > cutin and suberin > cuticular lipid formation > alkane-forming pathway > CER1-CER3 alkane-forming complex > aldehyde decarbonylase component CER1
Species: Anthoceros agrestis
Database: MapMan bin assignment (PLAZA 5.0)
Identifier: 21.9.1.7.1.1
Parent bin: Cell wall organisation > cutin and suberin > cuticular lipid formation > alkane-forming pathway > CER1-CER3 alkane-forming complex

Genes assigned to this bin (1):
- AagrBONN_evm.TU.Sc2ySwM_362.1410
